# Lipid metabolism > lipid trafficking > endoplasmic reticulum-plastid lipid transfer

Organism: Ceratophyllum demersum
Source: MapMan bin assignment (PLAZA 5.0)

Lipid metabolism > lipid trafficking > endoplasmic reticulum-plastid lipid transfer > phospholipid transverse translocation (18):
CDE04G1308 CDE02G3990 CDE06G1118 CDE11G0168 CDE04G3434 CDE05G1200 CDE10G1354 CDE04G2882 CDE07G0131 CDE05G1757 CDE01G0680 CDE03G0349 CDE02G2408 CDE11G0400 CDE03G0393 CDE04G0082 CDE06G2659 CDE06G1138

Lipid metabolism > lipid trafficking > endoplasmic reticulum-plastid lipid transfer > TGD lipid importer complex (5):
CDE02G1973, CDE02G2764, CDE08G1601, CDE09G1326, CDE11G0925

Lipid metabolism > lipid trafficking > endoplasmic reticulum-plastid lipid transfer > lipid trafficking cofactor (TGD4) (2):
CDE02G1128, CDE09G0451

Lipid metabolism > lipid trafficking > endoplasmic reticulum-plastid lipid transfer > lipid trafficking cofactor (TGD5) (1):
- CDE06G0943

Lipid metabolism > lipid trafficking > endoplasmic reticulum-plastid lipid transfer > long-chain acyl-CoA synthetase (LACS9) (3):
CDE02G0155 CDE08G0839 CDE10G0719

Identifier: 5.8.2
Parent bin: Lipid metabolism > lipid trafficking
Child terms with annotated genes: Lipid metabolism > lipid trafficking > endoplasmic reticulum-plastid lipid transfer > phospholipid transverse translocation (18); Lipid metabolism > lipid trafficking > endoplasmic reticulum-plastid lipid transfer > TGD lipid importer complex (5); Lipid metabolism > lipid trafficking > endoplasmic reticulum-plastid lipid transfer > lipid trafficking cofactor (TGD4) (2); Lipid metabolism > lipid trafficking > endoplasmic reticulum-plastid lipid transfer > lipid trafficking cofactor (TGD5) (1); Lipid metabolism > lipid trafficking > endoplasmic reticulum-plastid lipid transfer > long-chain acyl-CoA synthetase (LACS9) (3)
